Organism: Massariosphaeria phaeospora. Proteins placed by automatic annotation (unreviewed entries).

Sub-pathway: AMP from IMP
Step 1 of 2: adenylosuccinate synthase (EC 6.3.4.4). Genes: BDV95DRAFT_494714 (A0A7C8M7E0)
  IMP + L-aspartate + GTP = N(6)-(1,2-dicarboxyethyl)-AMP + GDP + phosphate + 2 H(+) [RHEA:15753]

Pathway: AMP biosynthesis via de novo pathway (purine metabolism) in Massariosphaeria phaeospora.
